Pathway: Aminoacyl-tRNA biosynthesis - Enterococcus faecium Aus0085
KEGG pathway efau00970
Organism: Enterococcus faecium Aus0085 (Prokaryotes > Bacteria > Bacilli > Enterococcus)
Derived from the reference map by orthology, which does not show that the pathway is active here.
Class: Genetic Information Processing > Translation

Reactions
  L-Tyrosine => L-Tyrosyl-tRNA(Tyr). ATP + L-Tyrosine + tRNA(Tyr) <=> AMP + Diphosphate + L-Tyrosyl-tRNA(Tyr) (R02918, EC 6.1.1.1). Catalysed by tyrosyl-tRNA synthetase: tyrS1 (EFAU085_00340).
  L-Alanine => L-Alanyl-tRNA. ATP + L-Alanine + tRNA(Ala) <=> AMP + Diphosphate + L-Alanyl-tRNA (R03038, EC 6.1.1.7). Catalysed by alanyl-tRNA synthetase: alaS (EFAU085_01363).
  L-Arginine => L-Arginyl-tRNA(Arg). ATP + L-Arginine + tRNA(Arg) <=> AMP + Diphosphate + L-Arginyl-tRNA(Arg) (R03646, EC 6.1.1.19). Catalysed by arginyl-tRNA synthetase: argS (EFAU085_01758).
  L-Asparagine => L-Asparaginyl-tRNA(Asn). ATP + L-Asparagine + tRNA(Asn) <=> AMP + Diphosphate + L-Asparaginyl-tRNA(Asn) (R03648, EC 6.1.1.22). Catalysed by asparaginyl-tRNA synthetase: asnS (EFAU085_01942).
  L-Asparaginyl-tRNA(Asn) => L-Aspartyl-tRNA(Asn). L-Asparaginyl-tRNA(Asn) + L-Glutamate + Orthophosphate + ADP <=> L-Aspartyl-tRNA(Asn) + L-Glutamine + ATP + H2O (R04212, EC 6.3.5.6). Catalysed by aspartyl-tRNA(Asn)/glutamyl-tRNA(Gln) amidotransferase subunit A: gatA (EFAU085_01675); aspartyl-tRNA(Asn)/glutamyl-tRNA(Gln) amidotransferase subunit B: gatB (EFAU085_01674); aspartyl-tRNA(Asn)/glutamyl-tRNA(Gln) amidotransferase subunit C: gatC (EFAU085_01676).
  L-Cysteine => L-Cysteinyl-tRNA(Cys). ATP + L-Cysteine + tRNA(Cys) <=> AMP + Diphosphate + L-Cysteinyl-tRNA(Cys) (R03650, EC 6.1.1.16). Catalysed by cysteinyl-tRNA synthetase: cysS (EFAU085_02741).
  L-Glutamate => L-Glutamyl-tRNA(Gln). ATP + L-Glutamate + tRNA(Gln) <=> AMP + Diphosphate + L-Glutamyl-tRNA(Gln) (R03651, EC 6.1.1.24). Catalysed by nondiscriminating glutamyl-tRNA synthetase: gltX (EFAU085_02743).
  Glutaminyl-tRNA => L-Glutamyl-tRNA(Gln). Glutaminyl-tRNA + L-Glutamate + Orthophosphate + ADP <=> L-Glutamyl-tRNA(Gln) + L-Glutamine + ATP + H2O (R03905, EC 6.3.5.7). Catalysed by aspartyl-tRNA(Asn)/glutamyl-tRNA(Gln) amidotransferase subunit A: gatA; aspartyl-tRNA(Asn)/glutamyl-tRNA(Gln) amidotransferase subunit B: gatB; aspartyl-tRNA(Asn)/glutamyl-tRNA(Gln) amidotransferase subunit C: gatC.
  Glycine => Glycyl-tRNA(Gly). ATP + Glycine + tRNA(Gly) <=> AMP + Diphosphate + Glycyl-tRNA(Gly) (R03654, EC 6.1.1.14). Catalysed by glycyl-tRNA synthetase alpha chain: glyQ (EFAU085_02006); glycyl-tRNA synthetase beta chain: glyS (EFAU085_02005).
  L-Histidine => L-Histidyl-tRNA(His). ATP + L-Histidine + tRNA(His) <=> AMP + Diphosphate + L-Histidyl-tRNA(His) (R03655, EC 6.1.1.21). Catalysed by histidyl-tRNA synthetase: hisS (EFAU085_02577).
  L-Isoleucine => L-Isoleucyl-tRNA(Ile). ATP + L-Isoleucine + tRNA(Ile) <=> AMP + Diphosphate + L-Isoleucyl-tRNA(Ile) (R03656, EC 6.1.1.5). Catalysed by isoleucyl-tRNA synthetase: ileS (EFAU085_00847).
  L-Leucine => L-Leucyl-tRNA. ATP + L-Leucine + tRNA(Leu) <=> AMP + Diphosphate + L-Leucyl-tRNA (R03657, EC 6.1.1.4). Catalysed by leucyl-tRNA synthetase: leuS (EFAU085_02668).
  L-Lysine => L-Lysyl-tRNA. ATP + L-Lysine + tRNA(Lys) <=> AMP + Diphosphate + L-Lysyl-tRNA (R03658, EC 6.1.1.6). Catalysed by lysyl-tRNA synthetase, class II: lysS (EFAU085_02680).
  L-Methionine => L-Methionyl-tRNA. ATP + L-Methionine + tRNA(Met) <=> AMP + Diphosphate + L-Methionyl-tRNA (R03659, EC 6.1.1.10). Catalysed by methionyl-tRNA synthetase: metG (EFAU085_02337).
  L-Methionyl-tRNA + 10-Formyltetrahydrofolate <=> Tetrahydrofolate + N-Formylmethionyl-tRNA (R03940, EC 2.1.2.9). Catalysed by methionyl-tRNA formyltransferase: fmt (EFAU085_02706).
  L-Phenylalanine => L-Phenylalanyl-tRNA(Phe). ATP + L-Phenylalanine + tRNA(Phe) <=> AMP + Diphosphate + L-Phenylalanyl-tRNA(Phe) (R03660, EC 6.1.1.20). Catalysed by phenylalanyl-tRNA synthetase alpha chain: pheS (EFAU085_01306); phenylalanyl-tRNA synthetase beta chain: pheT (EFAU085_01307).
  L-Proline => L-Prolyl-tRNA(Pro). ATP + L-Proline + tRNA(Pro) <=> AMP + Diphosphate + L-Prolyl-tRNA(Pro) (R03661, EC 6.1.1.15). Catalysed by prolyl-tRNA synthetase: proS (EFAU085_01745).
  L-Serine => L-Seryl-tRNA(Ser). ATP + L-Serine + tRNA(Ser) <=> AMP + Diphosphate + L-Seryl-tRNA(Ser) (R03662, EC 6.1.1.11). Catalysed by seryl-tRNA synthetase: serS2 (EFAU085_02912).
  L-Threonine => L-Threonyl-tRNA(Thr). ATP + L-Threonine + tRNA(Thr) <=> AMP + Diphosphate + L-Threonyl-tRNA(Thr) (R03663, EC 6.1.1.3). Catalysed by threonyl-tRNA synthetase: thrS (EFAU085_01036).
  L-Tryptophan => L-Tryptophanyl-tRNA(Trp). ATP + L-Tryptophan + tRNA(Trp) <=> AMP + Diphosphate + L-Tryptophanyl-tRNA(Trp) (R03664, EC 6.1.1.2). Catalysed by tryptophanyl-tRNA synthetase: trpS (EFAU085_01308).
  L-Valine => L-Valyl-tRNA(Val). ATP + L-Valine + tRNA(Val) <=> AMP + Diphosphate + L-Valyl-tRNA(Val) (R03665, EC 6.1.1.9). Catalysed by valyl-tRNA synthetase: valS (EFAU085_02257).
  L-Aspartate => L-Aspartyl-tRNA(Asp). tRNA(Asp) + L-Aspartate + ATP <=> L-Aspartyl-tRNA(Asp) + Diphosphate + AMP (R05577, EC 6.1.1.12). Catalysed by aspartyl-tRNA synthetase: aspS (EFAU085_02576).
  L-Glutamate => L-Glutamyl-tRNA(Glu). tRNA(Glu) + L-Glutamate + ATP <=> L-Glutamyl-tRNA(Glu) + Diphosphate + AMP (R05578, EC 6.1.1.24). Catalysed by nondiscriminating glutamyl-tRNA synthetase: gltX.
  L-Serine => L-Seryl-tRNA(Sec). ATP + L-Serine + tRNA(Sec) <=> AMP + Diphosphate + L-Seryl-tRNA(Sec) (R08218, EC 6.1.1.11). Catalysed by seryl-tRNA synthetase: serS2.

Other genes on the map
  EFAU085_t004: tRNA-Ala [K14218]
  EFAU085_t013: tRNA-Ala [K14218]
  EFAU085_t048: tRNA-Ala [K14218]
  EFAU085_t057: tRNA-Ala [K14218]
  EFAU085_t066: tRNA-Ala [K14218]
  EFAU085_t075: tRNA-Ala [K14218]
  EFAU085_t001: tRNA-Arg [K14219]
  EFAU085_t003: tRNA-Arg [K14219]
  EFAU085_t011: tRNA-Arg [K14219]
  EFAU085_t037: tRNA-Arg [K14219]
  EFAU085_t059: tRNA-Arg [K14219]
  EFAU085_t067: tRNA-Arg [K14219]
  EFAU085_t069: tRNA-Arg [K14219]
  EFAU085_t042: tRNA-Asn [K14220]
  EFAU085_t044: tRNA-Asn [K14220]
  EFAU085_t018: tRNA-Asp [K14221]
  EFAU085_t052: tRNA-Asp [K14221]
  EFAU085_t024: tRNA-Cys [K14222]
  EFAU085_t023: tRNA-Gln [K14223]
  EFAU085_t027: tRNA-Gln [K14223]
  EFAU085_t031: tRNA-Gln [K14223]
  EFAU085_t035: tRNA-Gln [K14223]
  EFAU085_t049: tRNA-Glu [K14224]
  EFAU085_t009: tRNA-Gly [K14225]
  EFAU085_t038: tRNA-Gly [K14225]
  EFAU085_t051: tRNA-Gly [K14225]
  EFAU085_t061: tRNA-Gly [K14225]
  EFAU085_t071: tRNA-Gly [K14225]
  EFAU085_t022: tRNA-His [K14226]
  EFAU085_t026: tRNA-His [K14226]
  EFAU085_t050: tRNA-Ile [K14227]
  EFAU085_t007: tRNA-Leu [K14228]
  EFAU085_t010: tRNA-Leu [K14228]
  EFAU085_t025: tRNA-Leu [K14228]
  EFAU085_t028: tRNA-Leu [K14228]
  EFAU085_t029: tRNA-Leu [K14228]
  EFAU085_t030: tRNA-Ser [K14228]
  EFAU085_t060: tRNA-Leu [K14228]
  EFAU085_t063: tRNA-Leu [K14228]
  EFAU085_t070: tRNA-Leu [K14228]
  EFAU085_t073: tRNA-Leu [K14228]
  EFAU085_t006: tRNA-Lys [K14229]
  EFAU085_t041: tRNA-Lys [K14229]
  EFAU085_t046: tRNA-Lys [K14229]
  EFAU085_t064: tRNA-Lys [K14229]
  EFAU085_t002: tRNA-Met [K14230]
  EFAU085_t014: tRNA-Met [K14230]
  EFAU085_t015: tRNA-Met [K14230]
  EFAU085_t017: tRNA-Met [K14230]
  EFAU085_t032: tRNA-Met [K14230]
  EFAU085_t034: tRNA-Met [K14230]
  EFAU085_t039: tRNA-Met [K14230]
  EFAU085_t040: tRNA-Met [K14230]
  EFAU085_t047: tRNA-Met [K14230]
  EFAU085_t053: tRNA-Met [K14230]
  EFAU085_t055: tRNA-Met [K14230]
  EFAU085_t056: tRNA-Met [K14230]
  EFAU085_t019: tRNA-Phe [K14231]
  EFAU085_t012: tRNA-Pro [K14232]
  EFAU085_t058: tRNA-Pro [K14232]
  EFAU085_t068: tRNA-Pro [K14232]
  EFAU085_t016: tRNA-Ser [K14233]
  EFAU085_t033: tRNA-Ser [K14233]
  EFAU085_t054: tRNA-Ser [K14233]
  EFAU085_t008: tRNA-Thr [K14234]
  EFAU085_t043: tRNA-Thr [K14234]
  EFAU085_t045: tRNA-Thr [K14234]
  EFAU085_t062: tRNA-Thr [K14234]
  EFAU085_t072: tRNA-Thr [K14234]
  EFAU085_t021: tRNA-Trp [K14235]
  EFAU085_t020: tRNA-Tyr [K14236]
  EFAU085_t036: tRNA-Tyr [K14236]
  EFAU085_t005: tRNA-Val [K14237]
  EFAU085_t065: tRNA-Val [K14237]
  EFAU085_t074: tRNA-Val [K14237]
